Peptidoglycan biosynthesis in Cecembia rubra

Class: Cell wall biogenesis. Proteins placed by automatic annotation (unreviewed entries).

Member: D-alanine--D-alanine ligase (EC 6.3.2.4). Genes: ddl (CLV48_108181, A0A2P8E0S1)
  2 D-alanine + ATP = D-alanyl-D-alanine + ADP + phosphate + H(+) [RHEA:11224]
Member: UDP-N-acetylmuramate dehydrogenase (EC 1.3.1.98). Genes: murB (CLV48_10116, A0A2P8EC87)
  UDP-N-acetyl-alpha-D-muramate + NADP(+) = UDP-N-acetyl-3-O-(1-carboxyvinyl)-alpha-D-glucosamine + NADPH + H(+) [RHEA:12248]
Member: UDP-N-acetylmuramoyl-L-alanine--D-glutamate ligase (EC 6.3.2.9). Genes: murD (CLV48_103131, A0A2P8E884)
  UDP-N-acetyl-alpha-D-muramoyl-L-alanine + D-glutamate + ATP = UDP-N-acetyl-alpha-D-muramoyl-L-alanyl-D-glutamate + ADP + phosphate + H(+) [RHEA:16429]
Member: UDP-N-acetylglucosamine 1-carboxyvinyltransferase (EC 2.5.1.7). Genes: murA (CLV48_103226, A0A2P8E8D1)
  phosphoenolpyruvate + UDP-N-acetyl-alpha-D-glucosamine = UDP-N-acetyl-3-O-(1-carboxyvinyl)-alpha-D-glucosamine + phosphate [RHEA:18681]
Member: UDP-N-acetylmuramate--L-alanine ligase (EC 6.3.2.8). Genes: murC (CLV48_103128, A0A2P8E806)
  UDP-N-acetyl-alpha-D-muramate + L-alanine + ATP = UDP-N-acetyl-alpha-D-muramoyl-L-alanine + ADP + phosphate + H(+) [RHEA:23372]
Member: UDP-N-acetylmuramoyl-L-alanyl-D-glutamate--2,6-diaminopimelate ligase (EC 6.3.2.13). Genes: murE (CLV48_103133, A0A2P8E823)
  UDP-N-acetyl-alpha-D-muramoyl-L-alanyl-D-glutamate + meso-2,6-diaminopimelate + ATP = UDP-N-acetyl-alpha-D-muramoyl-L-alanyl-gamma-D-glutamyl-meso-2,6-diaminopimelate + ADP + phosphate + H(+) [RHEA:23676]
Member: peptidoglycan glycosyltransferase (EC 2.4.99.28). Genes: mtgA (CLV48_1056, A0A2P8E4D1)
  [GlcNAc-(1->4)-Mur2Ac(oyl-L-Ala-gamma-D-Glu-L-Lys-D-Ala-D-Ala)](n)-di-trans,octa-cis-undecaprenyl diphosphate + beta-D-GlcNAc-(1->4)-Mur2Ac(oyl-L-Ala-gamma-D-Glu-L-Lys-D-Ala-D-Ala)-di-trans,octa-cis-undecaprenyl diphosphate = [GlcNAc-(1->4)-Mur2Ac(oyl-L-Ala-gamma-D-Glu-L-Lys-D-Ala-D-Ala)](n+1)-di-trans,octa-cis-undecaprenyl diphosphate + di-trans,octa-cis-undecaprenyl diphosphate + H(+) [RHEA:23708]
Member: UDP-N-acetylmuramoyl-tripeptide--D-alanyl-D-alanine ligase (EC 6.3.2.10). Genes: murF (CLV48_103344, A0A2P8E8L1)
  D-alanyl-D-alanine + UDP-N-acetyl-alpha-D-muramoyl-L-alanyl-gamma-D-glutamyl-meso-2,6-diaminopimelate + ATP = UDP-N-acetyl-alpha-D-muramoyl-L-alanyl-gamma-D-glutamyl-meso-2,6-diaminopimeloyl-D-alanyl-D-alanine + ADP + phosphate + H(+) [RHEA:28374]
Member: phospho-N-acetylmuramoyl-pentapeptide-transferase (EC 2.7.8.13). Genes: mraY (CLV48_103132, A0A2P8E879)
  UDP-N-acetyl-alpha-D-muramoyl-L-alanyl-gamma-D-glutamyl-meso-2,6-diaminopimeloyl-D-alanyl-D-alanine + di-trans,octa-cis-undecaprenyl phosphate = di-trans,octa-cis-undecaprenyl diphospho-N-acetyl-alpha-D-muramoyl-L-alanyl-D-glutamyl-meso-2,6-diaminopimeloyl-D-alanyl-D-alanine + UMP [RHEA:28386]
Member: undecaprenyldiphospho-muramoylpentapeptide beta-N-acetylglucosaminyltransferase (EC 2.4.1.227). Genes: murG (CLV48_103129, A0A2P8E821)
  di-trans,octa-cis-undecaprenyl diphospho-N-acetyl-alpha-D-muramoyl-L-alanyl-D-glutamyl-meso-2,6-diaminopimeloyl-D-alanyl-D-alanine + UDP-N-acetyl-alpha-D-glucosamine = di-trans,octa-cis-undecaprenyl diphospho-[N-acetyl-alpha-D-glucosaminyl-(1->4)]-N-acetyl-alpha-D-muramoyl-L-alanyl-D-glutamyl-meso-2,6-diaminopimeloyl-D-alanyl-D-alanine + UDP + H(+) [RHEA:31227]
Other members. Genes: CLV48_104295 (A0A2P8E6M3)
